A KEGG organism pathway
Organism: Ancylobacter sp. TS-1 (Prokaryotes > Bacteria > Alphaproteobacteria > Ancylobacter)
Derived from the reference map by orthology, which does not show that the pathway is active here.

Genes
GBB76_11280: RNA pyrophosphohydrolase [K08311; EC 3.6.1.-]
GBB76_02220: Rne/Rng family ribonuclease [K08300; EC 3.1.26.12]
GBB76_04610: phosphopyruvate hydratase [K01689; EC 4.2.1.11]
pnp (GBB76_13325): polyribonucleotide nucleotidyltransferase [K00962; EC 2.7.7.8]
GBB76_11470: DEAD/DEAH box helicase [K11927; EC 5.6.2.7]
rnr (GBB76_03140): ribonuclease R [K12573; EC 3.1.13.1]
GBB76_11320: DEAD/DEAH box helicase [K05592; EC 5.6.2.7]
recQ (GBB76_07620): DNA helicase RecQ [K03654; EC 5.6.2.4]
rho (GBB76_12825): transcription termination factor Rho [K03628]
GBB76_04835: MBL fold metallo-hydrolase [K12574; EC 3.1.-.-]
dnaK (GBB76_13950): molecular chaperone DnaK [K04043]
groL (GBB76_00145): chaperonin GroEL [K04077; EC 5.6.1.7]
groL (GBB76_05390): chaperonin GroEL [K04077; EC 5.6.1.7]
hfq (GBB76_04510): RNA chaperone Hfq [K03666]
GBB76_02090: RNA degradosome polyphosphate kinase [K00937; EC 2.7.4.1]
ppk2 (GBB76_15750): polyphosphate kinase 2 [K22468; EC 2.7.4.34]
ppk2 (GBB76_15830): polyphosphate kinase 2 [K22468; EC 2.7.4.34]
ppk2 (GBB76_14000): polyphosphate kinase 2 [K22468; EC 2.7.4.34]
GBB76_07165: CCA tRNA nucleotidyltransferase [K00970; EC 2.7.7.19]

This pathway is RNA degradation - Ancylobacter sp. TS-1.
KEGG pathway anc03018
Class: Genetic Information Processing > Folding, sorting and degradation
